Organism: Pedobacter frigidisoli. Proteins placed by automatic annotation (unreviewed entries).

Sub-pathway: (S)-dihydroorotate from bicarbonate
Step 1 of 3: carbamoyl-phosphate synthase (glutamine-hydrolyzing) (EC 6.3.5.5); glutaminase (EC 3.5.1.2). Genes: carA (EZ449_14810, A0A4R0NYF1)
  hydrogencarbonate + L-glutamine + 2 ATP + H2O = carbamoyl phosphate + L-glutamate + 2 ADP + phosphate + 2 H(+) [RHEA:18633]
  L-glutamine + H2O = L-glutamate + NH4(+) [RHEA:15889]
Step 2 of 3: aspartate carbamoyltransferase (EC 2.1.3.2). Genes: pyrB (EZ449_17175, A0A4R0NT29)
  carbamoyl phosphate + L-aspartate = N-carbamoyl-L-aspartate + phosphate + H(+) [RHEA:20013]

Sub-pathway: orotate from (S)-dihydroorotate (quinone route)
Step 1 of 1: dihydroorotate dehydrogenase (quinone) (EC 1.3.5.2). Genes: pyrD (EZ449_12020, A0A4R0P071)
  (S)-dihydroorotate + a quinone = orotate + a quinol [RHEA:30187]

Sub-pathway: UMP from orotate
Step 1 of 2: orotate phosphoribosyltransferase (EC 2.4.2.10). Genes: pyrE (EZ449_13300, A0A4V2MMS2)
  orotidine 5'-phosphate + diphosphate = orotate + 5-phospho-alpha-D-ribose 1-diphosphate [RHEA:10380]
Step 2 of 2: orotidine-5'-phosphate decarboxylase (EC 4.1.1.23). Genes: pyrF (EZ449_03030, A0A4R0P8V9)
  orotidine 5'-phosphate + H(+) = UMP + CO2 [RHEA:11596]

Pathway: UMP biosynthesis via de novo pathway (pyrimidine metabolism) in Pedobacter frigidisoli.
